# External stimuli response > virus > virus movement > plasmodesmal protein (PDLP)

Organism: Setaria italica
Source: MapMan bin assignment (PLAZA 5.0)

Genes assigned to this bin (5):
Seita.1G252100, Seita.1G311100, Seita.4G111500, Seita.7G182200, Seita.9G545400

Identifier: 26.11.1.1
Parent bin: External stimuli response > virus > virus movement
